Protein processing in endoplasmic reticulum - Vigna radiata (mung bean)
KEGG pathway vra04141
Organism: Vigna radiata (mung bean) (Eukaryotes > Plants > Eudicots > Pea family)
Derived from the reference map by orthology, which does not show that the pathway is active here.
Class: Genetic Information Processing > Folding, sorting and degradation

The endoplasmic reticulum (ER) is a subcellular organelle where proteins are folded with the help of lumenal chaperones. Newly synthesized peptides enter the ER via the sec61 pore and are glycosylated. Correctly folded proteins are packaged into transport vesicles that shuttle them to the Golgi complex. Misfolded proteins are retained within the ER lumen in complex with molecular chaperones. Proteins that are terminally misfolded bind to BiP and are directed toward degradation through the proteasome in a process called ER-associated degradation (ERAD). Accumulation of misfolded proteins in the ER causes ER stress and activates a signaling pathway called the unfolded protein response (UPR). In certain severe situations, however, the protective mechanisms activated by the UPR are not sufficient to restore normal ER function and cells die by apoptosis.

Genes:
106756512: protein transport protein Sec61 subunit alpha-like [K10956]
106761906: preprotein translocase subunit SECY, chloroplastic isoform X1 [K10956]
106778146: protein transport protein Sec61 subunit alpha [K10956]
106753079: protein transport protein Sec61 subunit beta [K09481]
106754110: protein transport protein Sec61 subunit beta [K09481]
106759459: protein transport protein Sec61 subunit beta [K09481]
106764127: protein transport protein Sec61 subunit gamma [K07342]
106775340: protein transport protein Sec61 subunit gamma [K07342]
106774554: uncharacterized protein LOC106774554 [K12275]
106762379: dnaJ protein ERDJ2A [K09540]
106762522: dolichyl-diphosphooligosaccharide--protein glycosyltransferase subunit 1A [K12666]
106772668: dolichyl-diphosphooligosaccharide--protein glycosyltransferase subunit 1B [K12666]
106757764: dolichyl-diphosphooligosaccharide--protein glycosyltransferase subunit 2 [K12667]
106769835: dolichyl-diphosphooligosaccharide--protein glycosyltransferase subunit 2 isoform X1 [K12667]
106776982: dolichyl-diphosphooligosaccharide--protein glycosyltransferase subunit DAD1 [K12668]
106756618: dolichyl-diphosphooligosaccharide--protein glycosyltransferase 48 kDa subunit [K12670]
106761612: dolichyl-diphosphooligosaccharide--protein glycosyltransferase subunit 4A [K00730]
106775857: dolichyl-diphosphooligosaccharide--protein glycosyltransferase subunit 4A [K00730]
106772365: dolichyl-diphosphooligosaccharide--protein glycosyltransferase subunit STT3B [K07151; EC 2.4.99.18]
106772853: dolichyl-diphosphooligosaccharide--protein glycosyltransferase subunit STT3A [K07151; EC 2.4.99.18]
106754375: probable dolichyl-diphosphooligosaccharide--protein glycosyltransferase subunit 3B [K19478]
106761227: oligosaccharyltransferase complex subunit ostc [K26501]
106767406: transmembrane protein 258 [K26502]
106761840: protein KRTCAP2 homolog [K28202]
106780217: mannosyl-oligosaccharide glucosidase GCS1 [K01228; EC 3.2.1.106]
106780218: mannosyl-oligosaccharide glucosidase GCS1 [K01228; EC 3.2.1.106]
106759249: heat shock 70 kDa protein 17 [K09486]
106779998: luminal-binding protein [K09490; EC 5.6.1.10]
106757917: dnaJ protein ERDJ3B [K09517]
106757116: dnaJ protein P58IPK homolog [K09523]
